1,4-dihydroxy-2-naphthoate biosynthesis in Flavobacterium noncentrifugens

Class: Quinol/quinone metabolism. Proteins placed by automatic annotation (unreviewed entries).

Sub-pathway: 1,4-dihydroxy-2-naphthoate from chorismate
Step 2 of 7: 2-succinyl-5-enolpyruvyl-6-hydroxy-3-cyclohexene-1-carboxylic-acid synthase (EC 2.2.1.9). Genes: menD (SAMN04487935_1859, A0A1G8WMN1)
  isochorismate + 2-oxoglutarate + H(+) = 5-enolpyruvoyl-6-hydroxy-2-succinyl-cyclohex-3-ene-1-carboxylate + CO2 [RHEA:25593]
Step 6 of 7: 1,4-dihydroxy-2-naphthoyl-CoA synthase (EC 4.1.3.36). Genes: menB (SAMN04487935_1862, A0A1G8WMW1)
  2-succinylbenzoyl-CoA + H(+) = 1,4-dihydroxy-2-naphthoyl-CoA + H2O [RHEA:26562]
